# Aminoacyl-tRNA biosynthesis - Pseudopropionibacterium propionicum
KEGG pathway ppc00970
Organism: Pseudopropionibacterium propionicum (Prokaryotes > Bacteria > Actinomycetota > Arachnia)
Genes are placed on KEGG's reference pathway by orthology. The organism may not use every step.
Class: Genetic Information Processing > Translation

Reactions
  L-Tyrosine => L-Tyrosyl-tRNA(Tyr). ATP + L-Tyrosine + tRNA(Tyr) <=> AMP + Diphosphate + L-Tyrosyl-tRNA(Tyr) (R02918, EC 6.1.1.1). Catalysed by tyrosyl-tRNA synthetase: tyrS (HMPREF9154_2023).
  L-Alanine => L-Alanyl-tRNA. ATP + L-Alanine + tRNA(Ala) <=> AMP + Diphosphate + L-Alanyl-tRNA (R03038, EC 6.1.1.7). Catalysed by alanyl-tRNA synthetase: alaS (HMPREF9154_1634).
  L-Arginine => L-Arginyl-tRNA(Arg). ATP + L-Arginine + tRNA(Arg) <=> AMP + Diphosphate + L-Arginyl-tRNA(Arg) (R03646, EC 6.1.1.19). Catalysed by arginyl-tRNA synthetase: argS (HMPREF9154_2719).
  L-Asparaginyl-tRNA(Asn) => L-Aspartyl-tRNA(Asn). L-Asparaginyl-tRNA(Asn) + L-Glutamate + Orthophosphate + ADP <=> L-Aspartyl-tRNA(Asn) + L-Glutamine + ATP + H2O (R04212, EC 6.3.5.6). Catalysed by aspartyl-tRNA(Asn)/glutamyl-tRNA(Gln) amidotransferase subunit A: gatA (HMPREF9154_1690); aspartyl-tRNA(Asn)/glutamyl-tRNA(Gln) amidotransferase subunit B: gatB (HMPREF9154_1689); aspartyl-tRNA(Asn)/glutamyl-tRNA(Gln) amidotransferase subunit C: gatC (HMPREF9154_1691).
  L-Cysteine => L-Cysteinyl-tRNA(Cys). ATP + L-Cysteine + tRNA(Cys) <=> AMP + Diphosphate + L-Cysteinyl-tRNA(Cys) (R03650, EC 6.1.1.16). Catalysed by cysteinyl-tRNA synthetase: cysS (HMPREF9154_0701).
  L-Glutamine => Glutaminyl-tRNA. ATP + L-Glutamine + tRNA(Gln) <=> AMP + Diphosphate + Glutaminyl-tRNA (R03652, EC 6.1.1.18). Catalysed by glutaminyl-tRNA synthetase: glnS (HMPREF9154_2284).
  Glutaminyl-tRNA => L-Glutamyl-tRNA(Gln). Glutaminyl-tRNA + L-Glutamate + Orthophosphate + ADP <=> L-Glutamyl-tRNA(Gln) + L-Glutamine + ATP + H2O (R03905, EC 6.3.5.7). Catalysed by aspartyl-tRNA(Asn)/glutamyl-tRNA(Gln) amidotransferase subunit A: gatA; aspartyl-tRNA(Asn)/glutamyl-tRNA(Gln) amidotransferase subunit B: gatB; aspartyl-tRNA(Asn)/glutamyl-tRNA(Gln) amidotransferase subunit C: gatC.
  Glycine => Glycyl-tRNA(Gly). ATP + Glycine + tRNA(Gly) <=> AMP + Diphosphate + Glycyl-tRNA(Gly) (R03654, EC 6.1.1.14). Catalysed by glycyl-tRNA synthetase: glyS (HMPREF9154_1474).
  L-Histidine => L-Histidyl-tRNA(His). ATP + L-Histidine + tRNA(His) <=> AMP + Diphosphate + L-Histidyl-tRNA(His) (R03655, EC 6.1.1.21). Catalysed by histidyl-tRNA synthetase: hisS (HMPREF9154_1641).
  L-Isoleucine => L-Isoleucyl-tRNA(Ile). ATP + L-Isoleucine + tRNA(Ile) <=> AMP + Diphosphate + L-Isoleucyl-tRNA(Ile) (R03656, EC 6.1.1.5). Catalysed by isoleucyl-tRNA synthetase: ileS (HMPREF9154_2861).
  L-Leucine => L-Leucyl-tRNA. ATP + L-Leucine + tRNA(Leu) <=> AMP + Diphosphate + L-Leucyl-tRNA (R03657, EC 6.1.1.4). Catalysed by leucyl-tRNA synthetase: leuS (HMPREF9154_2032).
  L-Lysine => L-Lysyl-tRNA. ATP + L-Lysine + tRNA(Lys) <=> AMP + Diphosphate + L-Lysyl-tRNA (R03658, EC 6.1.1.6). Catalysed by lysyl-tRNA synthetase, class II: lysS (HMPREF9154_2741).
  L-Methionine => L-Methionyl-tRNA. ATP + L-Methionine + tRNA(Met) <=> AMP + Diphosphate + L-Methionyl-tRNA (R03659, EC 6.1.1.10). Catalysed by methionyl-tRNA synthetase: metG (HMPREF9154_1138).
  L-Methionyl-tRNA + 10-Formyltetrahydrofolate <=> Tetrahydrofolate + N-Formylmethionyl-tRNA (R03940, EC 2.1.2.9). Catalysed by methionyl-tRNA formyltransferase: fmt (HMPREF9154_1616).
  L-Phenylalanine => L-Phenylalanyl-tRNA(Phe). ATP + L-Phenylalanine + tRNA(Phe) <=> AMP + Diphosphate + L-Phenylalanyl-tRNA(Phe) (R03660, EC 6.1.1.20). Catalysed by phenylalanyl-tRNA synthetase alpha chain: pheS (HMPREF9154_2037); phenylalanyl-tRNA synthetase beta chain: pheT (HMPREF9154_2036).
  L-Proline => L-Prolyl-tRNA(Pro). ATP + L-Proline + tRNA(Pro) <=> AMP + Diphosphate + L-Prolyl-tRNA(Pro) (R03661, EC 6.1.1.15). Catalysed by prolyl-tRNA synthetase: proS (HMPREF9154_1262).
  L-Serine => L-Seryl-tRNA(Ser). ATP + L-Serine + tRNA(Ser) <=> AMP + Diphosphate + L-Seryl-tRNA(Ser) (R03662, EC 6.1.1.11). Catalysed by seryl-tRNA synthetase: serS (HMPREF9154_0337).
  L-Threonine => L-Threonyl-tRNA(Thr). ATP + L-Threonine + tRNA(Thr) <=> AMP + Diphosphate + L-Threonyl-tRNA(Thr) (R03663, EC 6.1.1.3). Catalysed by threonyl-tRNA synthetase: thrS (HMPREF9154_1559).
  L-Tryptophan => L-Tryptophanyl-tRNA(Trp). ATP + L-Tryptophan + tRNA(Trp) <=> AMP + Diphosphate + L-Tryptophanyl-tRNA(Trp) (R03664, EC 6.1.1.2). Catalysed by tryptophanyl-tRNA synthetase: trpS (HMPREF9154_1516).
  L-Valine => L-Valyl-tRNA(Val). ATP + L-Valine + tRNA(Val) <=> AMP + Diphosphate + L-Valyl-tRNA(Val) (R03665, EC 6.1.1.9). Catalysed by valyl-tRNA synthetase: valS (HMPREF9154_1833).
  L-Aspartate => L-Aspartyl-tRNA(Asp). tRNA(Asp) + L-Aspartate + ATP <=> L-Aspartyl-tRNA(Asp) + Diphosphate + AMP (R05577, EC 6.1.1.12). Catalysed by aspartyl-tRNA synthetase: aspS (HMPREF9154_1640).
  L-Glutamate => L-Glutamyl-tRNA(Glu). tRNA(Glu) + L-Glutamate + ATP <=> L-Glutamyl-tRNA(Glu) + Diphosphate + AMP (R05578, EC 6.1.1.17). Catalysed by glutamyl-tRNA synthetase: HMPREF9154_2001, gltX (HMPREF9154_2282).
  L-Serine => L-Seryl-tRNA(Sec). ATP + L-Serine + tRNA(Sec) <=> AMP + Diphosphate + L-Seryl-tRNA(Sec) (R08218, EC 6.1.1.11). Catalysed by seryl-tRNA synthetase: serS.

Other genes on the map
  HMPREF9154_2593: tRNA-Ala [K14218]
  HMPREF9154_0083: tRNA-Ala [K14218]
  HMPREF9154_1796: tRNA-Ala [K14218]
  HMPREF9154_1816: tRNA-Ala [K14218]
  HMPREF9154_2948: tRNA-Arg [K14219]
  HMPREF9154_0783: tRNA-Arg [K14219]
  HMPREF9154_1052: tRNA-Arg [K14219]
  HMPREF9154_1402: tRNA-Arg [K14219]
  HMPREF9154_1463: tRNA-Asn [K14220]
  HMPREF9154_2547: tRNA-Asp [K14221]
  HMPREF9154_1556: tRNA-Cys [K14222]
  HMPREF9154_1346: tRNA-Gln [K14223]
  HMPREF9154_0565: tRNA-Gln [K14223]
  HMPREF9154_2548: tRNA-Glu [K14224]
  HMPREF9154_1347: tRNA-Glu [K14224]
  HMPREF9154_1842: tRNA-Gly [K14225]
  HMPREF9154_1555: tRNA-Gly [K14225]
  HMPREF9154_2710: tRNA-Gly [K14225]
  HMPREF9154_1048: tRNA-His [K14226]
  HMPREF9154_0015: tRNA-Ile [K14227]
  HMPREF9154_0985: tRNA-Leu [K14228]
  HMPREF9154_0596: tRNA-Leu [K14228]
  HMPREF9154_1909: tRNA-Leu [K14228]
  HMPREF9154_2054: tRNA-Leu [K14228]
  HMPREF9154_2768: tRNA-Leu [K14228]
  HMPREF9154_0853: tRNA-Lys [K14229]
  HMPREF9154_0998: tRNA-Lys [K14229]
  HMPREF9154_0997: tRNA-Lys [K14229]
  HMPREF9154_1470: tRNA-Met [K14230]
  HMPREF9154_1384: tRNA-Met [K14230]
  HMPREF9154_2319: tRNA-Met [K14230]
  HMPREF9154_2546: tRNA-Phe [K14231]
  HMPREF9154_1597: tRNA-Pro [K14232]
  HMPREF9154_1845: tRNA-Pro [K14232]
  HMPREF9154_3165: tRNA-Pro [K14232]
  HMPREF9154_2951: tRNA-Ser [K14233]
  HMPREF9154_2503: tRNA-Ser [K14233]
  HMPREF9154_2931: tRNA-Ser [K14233]
  HMPREF9154_2949: tRNA-Ser [K14233]
  HMPREF9154_0536: tRNA-Thr [K14234]
  HMPREF9154_2320: tRNA-Thr [K14234]
  HMPREF9154_0724: tRNA-Thr [K14234]
  HMPREF9154_2314: tRNA-Trp [K14235]
  HMPREF9154_2375: tRNA-Tyr [K14236]
  HMPREF9154_1495: tRNA-Val [K14237]
  HMPREF9154_1553: tRNA-Val [K14237]
  HMPREF9154_1557: tRNA-Val [K14237]
